Molybdopterin biosynthesis in Vulcanisaeta distributa DSM 14429

Class: Cofactor biosynthesis. Proteins placed by automatic annotation (unreviewed entries).

Member: molybdopterin molybdotransferase (EC 2.10.1.1). Genes: Vdis_0348 (E1QTN9)
  adenylyl-molybdopterin + molybdate = Mo-molybdopterin + AMP + H(+) [RHEA:35047]
Member: GTP 3',8-cyclase (EC 4.1.99.22). Genes: moaA (Vdis_2022, E1QP29)
  GTP + AH2 + S-adenosyl-L-methionine = (8S)-3',8-cyclo-7,8-dihydroguanosine 5'-triphosphate + 5'-deoxyadenosine + L-methionine + A + H(+) [RHEA:49576]
Other members. Genes: Vdis_0775 (E1QNS1), Vdis_0975 (E1QPR9), Vdis_1466 (E1QSY5)
